A KEGG organism pathway
Organism: Neobacillus nitrireducens OS1-33 (Prokaryotes > Bacteria > Bacilli > Caryophanales)
The steps and any description are KEGG's general ones. This genome's genes are matched to them by orthology.
Only part of this genome's gene assignments is listed here.

Reactions:
- Acetate <=> Acetyl phosphate. ATP + Acetate <=> ADP + Acetyl phosphate (R00315, EC 2.7.2.1). Catalysed by acetate kinase: RCG22_21150.
- D-Ribulose 5-phosphate + Formaldehyde <=> D-arabino-Hex-3-ulose 6-phosphate (R05338, EC 4.1.2.43). Catalysed by 3-hexulose-6-phosphate synthase: hxlA (RCG22_13045).

This pathway is Methane metabolism - Neobacillus nitrireducens OS1-33.
KEGG pathway nnr00680
Class: Metabolism > Energy metabolism

Modules complete in this genome:
- Formaldehyde assimilation, ribulose monophosphate pathway (M00345)
